MapMan bin: Coenzyme metabolism > tetrapyrrol biosynthesis > heme biosynthesis and modification > heme oxygenase
Species: Capsicum annuum
Database: MapMan bin assignment (PLAZA 5.0)
Identifier: 7.12.5.2
Parent bin: Coenzyme metabolism > tetrapyrrol biosynthesis > heme biosynthesis and modification

Genes assigned to this bin (8):
- CAN.G371.45
- CAN.G551.91
- CAN.G377.38
- CAN.G1357.8
- CAN.G1090.37
- CAN.G1373.9
- CAN.G551.108
- CAN.G1640.6
